EMBL GEMs Succinimonas amylolytica DSM 2873: Glutamate metabolism
Organism: Succinimonas amylolytica DSM 2873
3 reactions and 5 genes.
The model file names no subsystems; reactions are grouped by the subsystem or pathway that their identifiers have in BiGG, VMH, KEGG or MetaCyc, so a group may be only a fragment of its pathway.

1. Glutamine synthetase (GLNS), EC 6.3.1.2
   ATP + L-Glutamate + Ammonium => ADP + L-Glutamine + H+ + Phosphate  (cytosol)
   Genes: WP_019000525.1 or WP_026297772.1

2. Glutamate synthase (NADPH) (GLUSy), EC 1.4.1.13
   2-Oxoglutarate + L-Glutamine + H+ + NADPH => 2 L-Glutamate + NADP+  (cytosol)
   Genes: WP_019001327.1 and WP_019001328.1

3. Glutamate dehydrogenase (NADP) (GLUDy), EC 1.4.1.4
   L-Glutamate + H2O + NADP+ <=> 2-Oxoglutarate + H+ + NADPH + Ammonium  (cytosol)
   Genes: WP_026297944.1

Genes: WP_019000525.1, WP_026297772.1, WP_026297944.1, WP_019001327.1, WP_019001328.1